Oxidative phosphorylation in Helicobacter pullorum MIT 98-5489

Class: Energy metabolism. Proteins placed by automatic annotation (unreviewed entries).

Member: cytochrome-c oxidase (EC 7.1.1.9). Genes: ccoN (HPMG_01416, C5F155)
  4 Fe(II)-[cytochrome c] + O2 + 8 H(+)(in) = 4 Fe(III)-[cytochrome c] + 2 H2O + 4 H(+)(out) [RHEA:11436]
Other members. Genes: HPMG_01419 (C5F158)
